# Pyrimidine metabolism - Campylobacter cuniculorum
KEGG pathway ccun00240
Organism: Campylobacter cuniculorum (Prokaryotes > Bacteria > Campylobacterota > Campylobacter)
The steps and any description are KEGG's general ones. This genome's genes are matched to them by orthology.
Class: Metabolism > Nucleotide metabolism

Pyrimidine ribonucleotide biosynthesis, UMP => UDP/UTP,CDP/CTP (module M00052, complete in this genome)
1) UMP <=> UDP. ATP + UMP <=> ADP + UDP (R00158, EC 2.7.4.22). Catalysed by uridylate kinase: pyrH (CCUN_1383).
2) UDP <=> UTP. ATP + UDP <=> ADP + UTP (R00156, EC 2.7.4.6). Catalysed by nucleoside-diphosphate kinase: ndk (CCUN_0074).
3) UTP => CTP. ATP + UTP + Ammonia <=> ADP + Orthophosphate + CTP (R00571, EC 6.3.4.2). Catalysed by CTP synthase: pyrG (CCUN_1867). Alternatively: ATP + UTP + L-Glutamine + H2O <=> ADP + Orthophosphate + CTP + L-Glutamate (R00573, EC 6.3.4.2). Catalysed by CTP synthase: pyrG.
4) CTP <=> CDP. ATP + CDP <=> ADP + CTP (R00570, EC 2.7.4.6). Catalysed by nucleoside-diphosphate kinase: ndk.

Deoxyribonucleotide biosynthesis, ADP/GDP/CDP/UDP => dATP/dGTP/dCTP/dUTP (module M00053, complete in this genome)
1) ADP => dADP. dADP + Thioredoxin disulfide + H2O <=> Thioredoxin + ADP (R02017, EC 1.17.4.1). Catalysed by ribonucleoside-diphosphate reductase alpha chain: nrdA (CCUN_1851); ribonucleoside-diphosphate reductase beta chain: nrdB (CCUN_0591).
2) dADP => dATP. ATP + dADP <=> ADP + dATP (R01137, EC 2.7.4.6). Catalysed by nucleoside-diphosphate kinase: ndk.
3) New starting compound: GDP => dGDP. dGDP + Thioredoxin disulfide + H2O <=> GDP + Thioredoxin (R02019, EC 1.17.4.1). Catalysed by ribonucleoside-diphosphate reductase alpha chain: nrdA; ribonucleoside-diphosphate reductase beta chain: nrdB.
4) dGDP => dGTP. ATP + dGDP <=> ADP + dGTP (R01857, EC 2.7.4.6). Catalysed by nucleoside-diphosphate kinase: ndk.
5) New starting compound: CDP => dCDP. dCDP + Thioredoxin disulfide + H2O <=> Thioredoxin + CDP (R02024, EC 1.17.4.1). Catalysed by ribonucleoside-diphosphate reductase alpha chain: nrdA; ribonucleoside-diphosphate reductase beta chain: nrdB.
6) dCDP <=> dCTP. ATP + dCDP <=> ADP + dCTP (R02326, EC 2.7.4.6). Catalysed by nucleoside-diphosphate kinase: ndk.
7) New starting compound: UDP => dUDP. dUDP + Thioredoxin disulfide + H2O <=> Thioredoxin + UDP (R02018, EC 1.17.4.1). Catalysed by ribonucleoside-diphosphate reductase alpha chain: nrdA; ribonucleoside-diphosphate reductase beta chain: nrdB.
8) dUDP <=> dUTP. ATP + dUDP <=> ADP + dUTP (R02331, EC 2.7.4.6). Catalysed by nucleoside-diphosphate kinase: ndk.

De novo pyrimidine biosynthesis, glutamine (+ PRPP) => UMP (module M00051, partly present)
1) L-Glutamine => Carbamoyl phosphate. 2 ATP + L-Glutamine + HCO3- + H2O <=> 2 ADP + Orthophosphate + L-Glutamate + Carbamoyl phosphate (R00575, EC 6.3.5.5). Catalysed by carbamoyl-phosphate synthase large subunit: carB (CCUN_0043); carbamoyl-phosphate synthase small subunit: carA (CCUN_1429).
2) Carbamoyl phosphate => N-Carbamoyl-L-aspartate. Carbamoyl phosphate + L-Aspartate <=> Orthophosphate + N-Carbamoyl-L-aspartate (R01397, EC 2.1.3.2). Catalysed by aspartate carbamoyltransferase catalytic subunit: pyrB (CCUN_1043).
3) N-Carbamoyl-L-aspartate <=> (S)-Dihydroorotate. (S)-Dihydroorotate + H2O <=> N-Carbamoyl-L-aspartate (R01993, EC 3.5.2.3). Catalysed by dihydroorotase: pyrC (CCUN_1598), CCUN_0306.
4) (S)-Dihydroorotate <=> Orotate. (S)-Dihydroorotate + Quinone <=> Orotate + Hydroquinone (R01868, EC 1.3.5.2). Catalysed by dihydroorotate dehydrogenase: pyrD (CCUN_0801).
5) Orotate + 5-Phospho-alpha-D-ribose 1-diphosphate <=> Orotidine 5'-phosphate. Orotidine 5'-phosphate + Diphosphate <=> Orotate + 5-Phospho-alpha-D-ribose 1-diphosphate (R01870, EC 2.4.2.10). Catalysed by orotate phosphoribosyltransferase: pyrE (CCUN_0589).
6) Orotidine 5'-phosphate => UMP. Orotidine 5'-phosphate <=> UMP + CO2 (R00965, EC 4.1.1.23). Catalysed by orotidine-5'-phosphate decarboxylase: pyrF (CCUN_0523).

Pyrimidine deoxyribonucleotide biosynthesis, UDP => dTTP (module M00938, partly present)
1) UDP => dUDP. Reaction R02018 (nrdA, nrdB), as in step 7 of module M00053.
2) dUDP <=> dUTP. Reaction R02331 (ndk), as in step 8 of module M00053.
3) dUTP => dUMP. Reaction R02100. No gene is listed for this step.
4) dUMP => dTMP. 5,10-Methylenetetrahydrofolate + dUMP + NADPH + H+ <=> Tetrahydrofolate + dTMP + NADP+ (R06613, EC 2.1.1.148). Catalysed by thymidylate synthase (FAD): thyX (CCUN_1868).
5) dTMP => dTDP. ATP + dTMP <=> ADP + dTDP (R02094, EC 2.7.4.9). Catalysed by dTMP kinase: tmk (CCUN_0902).
6) dTDP <=> dTTP. ATP + dTDP <=> ADP + dTTP (R02093, EC 2.7.4.6). Catalysed by nucleoside-diphosphate kinase: ndk.

Further reactions
- 3-Oxopropanoate => 3-Hydroxypropanoate. 3-Hydroxypropanoate + NADP+ <=> 3-Oxopropanoate + NADPH + H+ (R09289, EC 1.1.1.-). Catalysed by 3-hydroxy acid dehydrogenase / malonic semialdehyde reductase: CCUN_0826.
- UMP => Uridine. UMP + H2O <=> Uridine + Orthophosphate (R00963, EC 3.1.3.5). Catalysed by 5'/3'-nucleotidase: surE (CCUN_1824).
- dUMP => dUDP. ATP + dUMP <=> ADP + dUDP (R02098, EC 2.7.4.9). Catalysed by dTMP kinase: tmk.
- dUMP => Deoxyuridine. dUMP + H2O <=> Deoxyuridine + Orthophosphate (R02102, EC 3.1.3.5). Catalysed by 5'/3'-nucleotidase: surE.
- dTMP => Thymidine. dTMP + H2O <=> Thymidine + Orthophosphate (R01569, EC 3.1.3.5). Catalysed by 5'/3'-nucleotidase: surE.
- dTTP => dTMP. dTTP + H2O <=> dTMP + Diphosphate (R11323, EC 3.6.1.-). Catalysed by nucleoside triphosphate pyrophosphatase: maf (CCUN_0152).
- UTP => UMP. UTP + H2O <=> UMP + Diphosphate (R00662, EC 3.6.1.-). Catalysed by nucleoside triphosphate pyrophosphatase: maf.
- CTP => CMP. CTP + H2O <=> CMP + Diphosphate (R00515, EC 3.6.1.-). Catalysed by nucleoside triphosphate pyrophosphatase: maf.
- CMP => Cytidine. CMP + H2O <=> Cytidine + Orthophosphate (R00511, EC 3.1.3.5). Catalysed by 5'/3'-nucleotidase: surE.
- dCMP => Deoxycytidine. dCMP + H2O <=> Deoxycytidine + Orthophosphate (R01664, EC 3.1.3.5). Catalysed by 5'/3'-nucleotidase: surE.
- 2'-Deoxy-5-hydroxymethylcytidine-5'-diphosphate => 2'-Deoxy-5-hydroxymethylcytidine-5'-triphosphate. 2'-Deoxy-5-hydroxymethylcytidine-5'-diphosphate + ATP <=> 2'-Deoxy-5-hydroxymethylcytidine-5'-triphosphate + ADP (R00139, EC 2.7.4.6). Catalysed by nucleoside-diphosphate kinase: ndk.
- dCTP => dUTP. dCTP + H2O <=> dUTP + Ammonia (R02325, EC 3.5.4.13). Catalysed by dCTP deaminase: dcd (CCUN_0539).
- 3'-UMP => Uridine. 3'-UMP + H2O <=> Uridine + Orthophosphate (R01877, EC 3.1.3.6). Catalysed by 5'/3'-nucleotidase: surE.
- 3'-CMP => Cytidine. 3'-CMP + H2O <=> Cytidine + Orthophosphate (R02370, EC 3.1.3.6). Catalysed by 5'/3'-nucleotidase: surE.

Modules complete in this genome
- Pyrimidine ribonucleotide biosynthesis, UMP => UDP/UTP,CDP/CTP (M00052)
- Deoxyribonucleotide biosynthesis, ADP/GDP/CDP/UDP => dATP/dGTP/dCTP/dUTP (M00053)
